AGORA2 Herbaspirillum huttiense subsp putei IAM 15032: genome-scale metabolic model of Herbaspirillum huttiense subsp putei IAM 15032 (version 2.01)
AGORA2 reconstructs the metabolism of human-associated microbes: drafts from KBase/ModelSEED refined with the DEMETER pipeline (Heinken et al. 2023, PMID 36658342).

The model has 1552 reactions, 1368 metabolites and 931 genes. Metabolites by compartment: cytoplasm 1084, extracellular 142, periplasm 142.
Reactions are grouped by the subsystem they have in other AGORA2 strains.

Subsystems (reactions, genes):
- Transport, periplasmatic: 303, 0
- Glycerophospholipid metabolism: 176, 32
- Exchange/demand reaction: 149, 113
- Fatty acid synthesis: 119, 41
- Nucleotide interconversion: 51, 37
- Valine, leucine, and isoleucine metabolism: 33, 37
- Lipopolysaccharide biosynthesis: 30, 16
- Arginine and proline metabolism: 27, 47
- Pentose phosphate pathway: 26, 36
- Vitamin B12 metabolism: 26, 18
- Glycolysis/gluconeogenesis: 26, 49
- Cell wall biosynthesis: 26, 23
- Citric acid cycle: 23, 17
- Glyoxylate and dicarboxylate metabolism: 22, 29
- Folate metabolism: 21, 18
- Respiration: 21, 15
- Pyruvate metabolism: 19, 37
- Glycine, serine, alanine, and threonine metabolism: 19, 33
- Phenylalanine metabolism: 18, 23
- Peptide metabolism: 18, 5
- Terpenoid backbone biosynthesis: 18, 11
- Fructose and mannose metabolism: 18, 9
- Ubiquinone and other terpenoid-quinone biosynthesis: 17, 8
- Methionine and cysteine metabolism: 16, 18
- NAD metabolism: 16, 19
- Histidine metabolism: 15, 29
- Pentose and glucuronate interconversions: 14, 9
- Aminosugar metabolism: 13, 18
- Vitamin B2 metabolism: 13, 15
- Purine synthesis: 12, 12
- Glutamate metabolism: 11, 10
- Benzoate degradation: 10, 20
- CoA synthesis: 10, 13
- Starch and sucrose metabolism: 10, 8
- Pyrimidine catabolism: 10, 6
- Ascorbate and aldarate metabolism: 9, 9
- Butanoate metabolism: 9, 15
- Vitamin B6 metabolism: 9, 8
- Propanoate metabolism: 9, 12
- Tryptophan metabolism: 9, 14
- Fatty acid oxidation: 9, 12
- Alanine and aspartate metabolism: 9, 31
- Pyrimidine synthesis: 9, 19
- Heme synthesis: 9, 9
- Glutathione metabolism: 8, 12
- Urea cycle: 8, 13
- Galactose metabolism: 8, 13
- Purine catabolism: 7, 11
- Thiamine metabolism: 7, 10
- Tyrosine metabolism: 6, 23
- Lysine metabolism: 6, 6
- Beta-alanine metabolism: 5, 12
- Biotin metabolism: 5, 8
- Nitrogen metabolism: 5, 3
- Sulfur metabolism: 5, 8
- Unassigned: 5, 6
- Tetrahydrobiopterin metabolism: 4, 4
- Cholesterol metabolism: 4, 3
- Naphthalene degradation: 3, 1
- Others: 3, 7
- Inositol phosphate metabolism: 3, 1
- ROS detoxification: 3, 5
- Polycyclic aromatic hydrocarbon degradation: 2, 1
- Aminobenzoate degradation: 2, 5
- Nucleotide sugar metabolism: 2, 4
- tRNA Charging: 2, 2
- Nucleotide salvage pathway: 2, 3
- Drug metabolism: 2, 0
- Carbon fixation pathways in prokaryotes: 1, 9
- Transport, extracellular: 1, 0
- Miscellaneous: 1, 1
- Biosynthesis of siderophore group nonribosomal peptides: 1, 5
- Aminophosphonate metabolism: 1, 1
- Oxidative phosphorylation: 1, 1
- Selenoamino acid metabolism: 1, 1
- Reactions with no subsystem: 1, 0